# 2,3-Dihydroxybenzoate Biosynthesis (SMP0364737, PW370593)

Organism: Capnocytophaga sputigena ATCC 33612
Category: Metabolite Pathway / Metabolic
Propagated by homology from SMP0000774

## Summary
2,3-Dihydroxybenzoate, also known as 2-pyrochatechuic acid or hypogallic acid, is a phenol compound found in bacteria that can be a component of siderophores. These are compounds that strongly bind iron molecules and allow them to be taken up and used by the bacteria in cases of iron scarcity. An example of a siderophore in E. coli is enterobactin, which can be produced from 2,3-dihydroxybenzoate as part of the enterobactin biosynthesis pathway. In this pathway, chorismate, which is the product of the chorismate biosynthesis pathway, is converted to isochorismate in a reaction catalyzed by isochorismate synthase. Following this, a water molecule is added to isochorismate by isochorismatase, which then removes a pyruvic acid molecule as a byproduct, and forms (2S, 3S)-2,3-dihydroxy-2,3-dihydrobenzoate. Finally, 2,3-dihydro-2,3-dihydroxybenzoate dehydrogenase catalyzes the dehydrogenation of (2S, 3S)-2,3-dihydroxy-2,3-dihydrobenzoate into 2-pyrocatechuric acid (2,3-dihydroxybenzoate), using NAD as a cofactor. 2-Pyrocatechuric acid can then be used as a part of the enterobactin biosynthesis pathway, or it can be converted to 2-carboxymuconate by blue copper oxidase cueO.

## Compounds and other labels in the diagram
(2S,3S)-2,3-dihydroxy-2,3-dihydrobenzoate; 2-Carboxymuconate; 2-Pyrocatechuic acid; Chorismate; Hydrogen Ion; isochorismate; NAD; NADH; Oxygen; Pyruvic acid; Water

## Reactions among these elements
1. Chorismate => isochorismate; enzyme: Isochorismate synthase